Organism: Texcoconibacillus texcoconensis. Proteins placed by automatic annotation (unreviewed entries).

Member: glycerol-3-phosphate dehydrogenase [NAD(P)(+)] (EC 1.1.1.94); glycerol-3-phosphate dehydrogenase (NAD(+)) (EC 1.1.1.8). Genes: gpsA (HNQ41_001068, A0A840QNE9)
  sn-glycerol 3-phosphate + NAD(+) = dihydroxyacetone phosphate + NADH + H(+) [RHEA:11092]
  sn-glycerol 3-phosphate + NADP(+) = dihydroxyacetone phosphate + NADPH + H(+) [RHEA:11096]
Member: heptaprenylglyceryl phosphate synthase (EC 2.5.1.n9). Genes: pcrB (HNQ41_000695, A0A840QMI5)
  sn-glycerol 1-phosphate + all-trans-heptaprenyl diphosphate = 3-heptaprenyl-sn-glycero-1-phosphate + diphosphate [RHEA:33495]

Pathway: glycerophospholipid metabolism (membrane lipid metabolism) in Texcoconibacillus texcoconensis.
